Organism: Belliella pelovolcani. Proteins placed by automatic annotation (unreviewed entries).

Member: ribonucleoside-diphosphate reductase (EC 1.17.4.1). Genes: SAMN05421761_12319 (A0A1N7PYR2)
  a 2'-deoxyribonucleoside 5'-diphosphate + [thioredoxin]-disulfide + H2O = a ribonucleoside 5'-diphosphate + [thioredoxin]-dithiol [RHEA:23252]
Other members. Genes: SAMN05421761_12320 (A0A1N7PYW8)

Pathway: DNA replication (genetic information processing) in Belliella pelovolcani.
